# MRGPRX2
Organism: Pan troglodytes
Protein name: Mas-related G protein-coupled receptor member X2

Ligands in cell-cell communication lists:
ADM: listed by ConnectomeDB2025; inferred from the human pair; PMID 15823563, 16111673
CORT: listed by ConnectomeDB2025; inferred from the human pair; PMID 12915402, 16111673